Acylcarnitine 15-Methylpentacosanoylcarnitine (SMP0123817, PW125273)

Organism: Homo sapiens
Category: Metabolite Pathway / Metabolic

Description
15-Methylpentacosanoylcarnitine is an acylcarnitine. The general role of acylcarnitines is to transport acyl-groups, organic acids and fatty acids, from the cytoplasm into the mitochondria so that they can be broken down to produce energy. As part of this process, 15-methylpentacosanoic acid is first transported into the cell via the long-chain fatty acid transport protein 1 (FATP1). Once inside the cell it undergoes a reaction to form an acyl-CoA derivative called 15-methylpentacosanoyl-CoA. This reaction is facilitated by the long-chain fatty-acid CoA ligase 1 protein, which adds a CoA moiety to appropriate acyl groups. Many acyl-CoA groups will then further react with other zwitterionic compounds such as carnitine (to form acylcarnitines) and amino acids (to form acyl amides). The carnitine needed to form acylcarnitines inside the cell is transported into the cell by the organic cation/carnitine transporter 2. In forming an acylcarnitine derivative, 15-methylpentacosanoyl-CoA reacts with L-carnitine to form 15-methylpentacosanoylcarnitine. This reaction is catalyzed by carnitine O-palmitoyltransferase. This enzyme resides in the mitochondrial outer membrane. While this reaction takes place, the 15-methylpentacosanoylcarnitine is moved into the mitochondrial intermembrane space. Following the reaction, the newly synthesized acylcarnitine is transported into the mitochondrial matrix by a mitochondrial carnitine/acylcarnitine carrier protein found in the mitochondrial inner membrane. Once in the matrix, 15-methylpentacosanoylcarnitine can react with the carnitine O-palmitoyltransferase 2 enzyme found in the mitochondrial inner membrane to once again form 15-methylpentacosanoyl-CoA and L-carnitine. 15-Methylpentacosanoyl-CoA then enters into the mitochondrial beta-oxidation pathway to form aceytl-CoA. Acetyl-CoA can go on to enter the TCA cycle, or it can react with L-carnitine to form L-acetylcarnitine in a reaction catalyzed by Carnitine O-acetyltransferase. This reaction can occur in both directions, and L-acetylcarnitine and CoA can react to form acetyl-CoA and L-carnitine in certain circumstances. Finally, acetyl-CoA in the cytosol can be catalyzed by acetyl-CoA carboxylase 1 to form malonyl-CoA, which inhibits the action of carnitine O-palmitoyltransferase 1, thereby preventing 15-methylpentacosanoylcarnitine from forming and thereby preventing it from being transported into the mitochondria.

Reactions among these elements
1. Malonyl-CoA => Acetyl-CoA + Carbon dioxide; catalysed by Malonyl-CoA decarboxylase, mitochondrial (MLYCD)
2. Acetyl-CoA + L-Carnitine <=> L-Acetylcarnitine + Coenzyme A; catalysed by Carnitine O-acetyltransferase (CRAT)
3. L-Acetylcarnitine + L-Carnitine => Acetyl-CoA + Coenzyme A; catalysed by Carnitine O-acetyltransferase (CRAT)
4. Acetyl-CoA => Malonyl-CoA; catalysed by Acetyl-CoA carboxylase 1 (ACACA)

Proteins
Carnitine O-palmitoyltransferase 1, liver isoform (CPT1A, P50416); Long-chain fatty acid transport protein 1 (SLC27A1, Q6PCB7); Mitochondrial carnitine/acylcarnitine carrier protein (SLC25A20, O43772); Long-chain-fatty-acid--CoA ligase 1 (ACSL1, P33121); Acetyl-CoA carboxylase 1 (ACACA, Q13085); Malonyl-CoA decarboxylase, mitochondrial (MLYCD, O95822); Carnitine O-palmitoyltransferase 2, mitochondrial (CPT2, P23786); Carnitine O-acetyltransferase (CRAT, P43155); Transporter

Genes in the diagram
SLC22A5

Compounds and other labels in the diagram
Acetyl-CoA; Adenosine monophosphate; Adenosine triphosphate; Biotin; Carbon dioxide; Coenzyme A; Fatty Acids; L-Acetylcarnitine; L-Carnitine; Magnesium; Malonyl-CoA; Manganese; Pyrophosphate

References
PMID 1607358, PMID 8584017, PMID 14702039, PMID 12189492, PMID 7892212